EMBL GEMs Scytonema tolypothrichoides VB 61278: Fatty acid synthesis
Organism: Scytonema tolypothrichoides VB 61278
3 reactions and 2 genes.
The model file names no subsystems; reactions are grouped by the subsystem or pathway that their identifiers have in BiGG, VMH, KEGG or MetaCyc, so a group may be only a fragment of its pathway.

1. B-ketoacyl synthetase (octadecanoate) (KAS13), EC 2.3.1.41
   Acetyl-CoA + 23 H+ + 8 Malonyl-CoA + 16 NADPH → 8 CO2 + 9 CoA + 7 H2O + 16 NADP+ + Octadecanoate (n-C18:0)  (cytosol)
   Genes: WP_048867712.1 and WP_048868666.1

2. B-ketoacyl synthetase (n-C18:1) (KAS17)
   Acetyl-CoA + 22 H+ + 8 Malonyl-CoA + 15 NADPH → 8 CO2 + 9 CoA + 7 H2O + 15 NADP+ + Octadecenoate (n-C18:1)  (cytosol)
   Genes: WP_048867712.1 and WP_048868666.1

3. B-ketoacyl synthetase (n-C16:1) (KAS7)
   Acetyl-CoA + 19 H+ + 7 Malonyl-CoA + 13 NADPH → 7 CO2 + 8 CoA + 6 H2O + Hexadecenoate (n-C16:1) + 13 NADP+  (cytosol)
   Genes: WP_048867712.1 and WP_048868666.1